# Photosynthesis > photophosphorylation > chlororespiration > NADH dehydrogenase-like (NDH) complex > assembly and maintenance > assembly factor (CRR7)

Organism: Hordeum vulgare
Source: MapMan bin assignment (PLAZA 5.0)

Genes assigned to this bin (1):
- Horvu_MOREX_3H01G445100

Identifier: 1.1.8.1.6.6
Parent bin: Photosynthesis > photophosphorylation > chlororespiration > NADH dehydrogenase-like (NDH) complex > assembly and maintenance
